Vibrio anguillarum Ba35-E2-2

Carbohydrate-active enzymes of this genome, by CAZy family (locus or protein name [GenBank protein]).
Taxonomy ID: 55601
Lineage: cellular organisms; Bacteria; Pseudomonadati; Pseudomonadota; Gammaproteobacteria; Vibrionales; Vibrionaceae; Vibrio
Glycoside Hydrolases (GH) in 40 proteins; GlycosylTransferases (GT) in 28 proteins; Carbohydrate Esterases (CE) in 3 proteins; Auxiliary Activitys (AA) in 1 proteins; Carbohydrate-Binding Modules (CBM) in 19 proteins

GH1
  DEA53_07395 [AXN08453.1]
GH2
  DEA53_00425 [AXN05971.1]
  DEA53_07410 [AXN07290.1]
GH3
  DEA53_11255 [AXN08016.1]
  DEA53_15455 [AXN08851.1]
GH9
  DEA53_11750 [AXN08106.1]
GH13
  DEA53_09435 [AXN07673.1]
  DEA53_16455 [AXN09045.1]
  DEA53_14695 [AXN08704.1]
  DEA53_16650 [AXN09082.1]
  DEA53_10365 (TreC) [AXN07846.1]
GH18
  DEA53_13920 [AXN08563.1]
GH18+CBM5
  DEA53_16305 [AXN09015.1]
GH19+CBM5
  DEA53_10915 [AXN07950.1]
GH20
  DEA53_11760 [AXN08108.1]
  DEA53_04470 [AXN06732.1]
GH23
  DEA53_10565 [AXN07884.1]
  DEA53_12750 [AXN08288.1]
  DEA53_11220 [AXN08009.1]
GH23+CBM50+CBM50+CBM50
  DEA53_04390 [AXN06717.1]
GH32
  DEA53_07050 [AXN07221.1]
GH36
  DEA53_08650 [AXN07521.1]
GH73
  DEA53_04585 [AXN06754.1]
GH77
  DEA53_15615 [AXN08881.1]
GH94
  DEA53_11765 [AXN08109.1]
GH102
  DEA53_04040 [AXN06651.1]
GH103
  DEA53_09490 [AXN07682.1]
GH133
  DEA53_16440 [AXN09042.1]
GHnc
  DEA53_07835 [AXN07369.1]
  DEA53_16135 [AXN08982.1]
  DEA53_05415 (MltG) [AXN06911.1]
  DEA53_10185 [AXN07811.1]
GT1
  DEA53_03260 [AXN06503.1]
GT2
  DEA53_01720 [AXN06211.1]
  DEA53_01885 [AXN06241.1]
  DEA53_01705 [AXN06208.1]
  DEA53_01900 [AXN06244.1]
  DEA53_05790 [AXN06985.1]
  DEA53_01860 [AXN06236.1]
  DEA53_01895 [AXN06243.1]
  DEA53_10310 [AXN07835.1]
GT4
  DEA53_10295 [AXN07832.1]
  DEA53_01990 [AXN06262.1]
  DEA53_01975 [AXN06259.1]
GT4+CE4
  DEA53_01765 [AXN06220.1]
GT5
  DEA53_08805 [AXN07551.1]
GT9
  DEA53_01710 [AXN06209.1]
  DEA53_01755 (WaaF) [AXN06218.1]
  DEA53_01700 [AXN06207.1]
GT19
  DEA53_04345 [AXN06709.1]
GT26
  DEA53_10270 [AXN07828.1]
GT28
  DEA53_03660 (MurG) [AXN06580.1]
GT30
  DEA53_01740 [AXN06215.1]
GT32
  DEA53_01745 [AXN06216.1]
GT35
  DEA53_15620 [AXN08882.1]
GT51
  DEA53_11830 (MrcB) [AXN08122.1]
  DEA53_02480 [AXN06355.1]
GT119
  DEA53_03655 [AXN06579.1]
  DEA53_10180 [AXN07810.1]
GT121
  DEA53_01760 [AXN06219.1]
CE9
  DEA53_09975 [AXN07771.1]
CE11
  DEA53_03685 [AXN06585.1]
AA10+CBM5
  DEA53_15345 [AXN08830.1]
CBM4+GH9
  DEA53_09810 [AXN07742.1]
CBM5
  DEA53_00085 [AXN08414.1]
CBM5+CBM73+GH18
  DEA53_09475 [AXN07679.1]
CBM5+GH18
  DEA53_14170 [AXN08608.1]
CBM34+GH13
  DEA53_17310 [AXN09210.1]
CBM41+CBM48+GH13+GH13
  DEA53_06760 (PulA) [AXN07165.1]
CBM48+GH13
  DEA53_15610 [AXN08880.1]
  DEA53_16425 (GlgX) [AXN09039.1]
CBM50
  DEA53_12155 [AXN08180.1]
  DEA53_00730 [AXN06028.1]
CBM50+CBM50+CBM50
  DEA53_13300 [AXN08383.1]
CBM69
  DEA53_17280 [AXN09204.1]
CBM73+GH18
  DEA53_01615 [AXN06192.1]